Organism: Tardiphaga robiniae 581, genome GCF_014189415.1 (Alphaproteobacteria); 2 of 25 orthologous groups of one pathway present.

- PAAR, Type VI secretion system tip component, contains N-terminal Pro-Ala-Ala-Arg (PAAR) domain (COG4104): HB776_RS06760 (WP_184516256.1, 104 aa)
- TagO, Type VI secretion system-associated protein TagO/VasI/EvfG (COG6040): HB776_RS25630 (WP_184512810.1, 206 aa)
Not found in this genome: TssA (COG3515), TssB (COG3516), TssC (COG3517), TssD (COG3157), TssE (COG3518), TssF (COG3519), TssG (COG3520), TssI (COG3501), TssJ (COG3521), TssK (COG3522), TssL (COG3455), TssM (COG3523), TssN (COG6047), TssO (COG6048), Fha1 (COG3456), TagF (COG3913), TagJ (COG4455), Tai4 (COG6045), Tsi6 (COG6042), Tsi6 (COG6043), TsiV (COG6046), Tae4 (COG6044), VasL (COG6041)

Pathway or system: Type VI secretion system.
